Pyruvate oxidation in Acidimicrobium ferrooxidans DSM 10331

Genome GCF_000023265.1 (Actinomycetota); 5 of 10 orthologous groups present.

- AcoB, Pyruvate/2-oxoglutarate/acetoin dehydrogenase complex, dehydrogenase (E1) component, beta subunit (COG0022; EC 1.2.4.1): AFER_RS04255 (WP_015798259.1, 326 aa)
  N(6)-[(R)-lipoyl]-L-lysyl-[protein] + pyruvate + H(+) = N(6)-[(R)-S(8)-acetyldihydrolipoyl]-L-lysyl-[protein] + CO2
- AceF, Pyruvate/2-oxoglutarate dehydrogenase complex, dihydrolipoamide acyltransferase (E2) component (COG0508; EC 2.3.1.12): AFER_RS03695 (WP_015798157.1, 540 aa), AFER_RS04260 (WP_015798260.1, 427 aa), AFER_RS08950 (WP_015799127.1, 1277 aa)
  N(6)-[(R)-dihydrolipoyl]-L-lysyl-[protein] + acetyl-CoA = N(6)-[(R)-S(8)-acetyldihydrolipoyl]-L-lysyl-[protein] + CoA
- AcoA, TPP-dependent pyruvate or acetoin dehydrogenase subunit alpha (COG1071; EC 1.2.4.1): AFER_RS04250 (WP_015798258.1, 358 aa)
  N(6)-[(R)-lipoyl]-L-lysyl-[protein] + pyruvate + H(+) = N(6)-[(R)-S(8)-acetyldihydrolipoyl]-L-lysyl-[protein] + CO2
- PorD, Pyruvate:ferredoxin oxidoreductase or related 2-oxoacid:ferredoxin oxidoreductase, delta subunit (COG1144; EC 1.2.7.1): AFER_RS07490 (WP_015798856.1, 762 aa)
  2 oxidized [2Fe-2S]-[ferredoxin] + pyruvate + CoA = 2 reduced [2Fe-2S]-[ferredoxin] + acetyl-CoA + CO2 + H(+)
- AceE, Pyruvate dehydrogenase complex, dehydrogenase (E1) component (COG2609; EC 1.2.4.1): AFER_RS03670 (WP_015798152.1, 912 aa)
  N(6)-[(R)-lipoyl]-L-lysyl-[protein] + pyruvate + H(+) = N(6)-[(R)-S(8)-acetyldihydrolipoyl]-L-lysyl-[protein] + CO2
Not found in this genome: PorA (COG0674), PorB (COG1013), PorG (COG1014), PflD (COG1882), PDC1 (COG3961)
